AMP biosynthesis via de novo pathway in Inhella inkyongensis

Class: Purine metabolism. Proteins placed by automatic annotation (unreviewed entries).

Sub-pathway: AMP from IMP
Step 1 of 2: adenylosuccinate synthase (EC 6.3.4.4). Genes: purA (HNQ51_001039, A0A840S3X0)
  IMP + L-aspartate + GTP = N(6)-(1,2-dicarboxyethyl)-AMP + GDP + phosphate + 2 H(+) [RHEA:15753]
Step 2 of 2: adenylosuccinate lyase (EC 4.3.2.2). Genes: HNQ51_000347 (A0A840S2H9)
  N(6)-(1,2-dicarboxyethyl)-AMP = fumarate + AMP [RHEA:16853]
  (2S)-2-[5-amino-1-(5-phospho-beta-D-ribosyl)imidazole-4-carboxamido]succinate = 5-amino-1-(5-phospho-beta-D-ribosyl)imidazole-4-carboxamide + fumarate [RHEA:23920]
